# Exopolysaccharide biosynthesis - Cupriavidus sp. USMAHM13
KEGG pathway ccup00543
Organism: Cupriavidus sp. USMAHM13 (Prokaryotes > Bacteria > Betaproteobacteria > Cupriavidus)
The steps and any description are KEGG's general ones. This genome's genes are matched to them by orthology.
Class: Metabolism > Glycan biosynthesis and metabolism

Extracellular polysaccharides or exopolysaccharides (EPS) are diverse macromolecules synthesized by microorganisms and secreted into the surrounding environment. Major parts of biofilms for bacterial communities are formed by exopolysaccharides, such as colonic acid, alginate, Psl polysaccharide, poly-N-acetyl-glucosamine and vibrio polysaccharide. Other examples of EPSs include amylovoran and stewartan in plant-pathogenic bacteria, as well as industrially used xanthan.

Genes:
  BKK81_21650: glycosyl transferase [K03208]
  BKK81_21655: putative colanic acid biosynthesis acetyltransferase [K03818; EC 2.3.1.-]
  BKK81_16020: undecaprenyl-phosphate alpha-N-acetylglucosaminyl 1-phosphate transferase [K02851; EC 2.7.8.33, 2.7.8.35]
  BKK81_32185: poly-beta-1,6 N-acetyl-D-glucosamine synthase [K11936; EC 2.4.1.-]
  BKK81_08940: serine O-acetyltransferase [K00640; EC 2.3.1.30]
  BKK81_06465: hypothetical protein [K16568]
